Sec pathway in Bibersteinia trehalosi USDA-ARS-USMARC-192

Genome GCF_000347595.1 (Gammaproteobacteria); 8 of 9 orthologous groups present.

- SecA, Preprotein translocase subunit SecA (COG0653): WQG_RS07505 (WP_015432919.1, 906 aa)
- SecB, Preprotein translocase subunit SecB (COG1952): WQG_RS02585 (WP_015431930.1, 167 aa)
- SecE, Preprotein translocase subunit SecE (COG0690): WQG_RS10955 (WP_015433613.1, 136 aa)
- SecG, Protein translocase subunit SecG (COG1314): WQG_RS04830 (WP_015432377.1, 107 aa)
- SecY, Preprotein translocase subunit SecY (COG0201): WQG_RS10035 (WP_015433432.1, 440 aa)
- Srp, Signal recognition particle GTPase Srp/Ffh (COG0541): WQG_RS11135 (WP_015433651.1, 456 aa)
- FtsY, Signal recognition particle GTPase FtsY (COG0552): WQG_RS09850 (WP_025328912.1, 518 aa)
- YidC, Membrane protein insertase Oxa1/YidC/SpoIIIJ (COG0706): WQG_RS09720 (WP_025289841.1, 542 aa)
Not found in this genome: Oxa1 (COG1422)
